Organism: Populus trichocarpa
Source: MapMan bin assignment (PLAZA 5.0)

Genes assigned to this bin (1):
- LOC7469595 (gamma-secretase subunit APH1-like)

MapMan bin: Protein modification > targeting peptide maturation > endomembrane system > gamma secretase complex > component APH1
Identifier: 18.11.1.5.4
Parent bin: Protein modification > targeting peptide maturation > endomembrane system > gamma secretase complex
